Organism: Solanum lycopersicum
Source: MapMan bin assignment (PLAZA 5.0)

Genes assigned to this bin (5):
LOC101268762, LOC101245927, LOC101247202, Solyc10g079670.2, Solyc03g120470.4

MapMan bin: RNA processing > ribonuclease activities > endoribonuclease (RNase Z)
Identifier: 16.6.1
Parent bin: RNA processing > ribonuclease activities
